# Glycolysis / Gluconeogenesis - Zymomonas mobilis subsp. mobilis CP4 = NRRL B-14023
KEGG pathway zmc00010
Organism: Zymomonas mobilis subsp. mobilis CP4 = NRRL B-14023 (Prokaryotes > Bacteria > Alphaproteobacteria > Zymomonas)
Derived from the reference map by orthology, which does not show that the pathway is active here.
Class: Metabolism > Carbohydrate metabolism

[Glycolysis, core module involving three-carbon compounds (module M00002, complete in this genome)]
1. Glycerone phosphate <=> D-Glyceraldehyde 3-phosphate. D-Glyceraldehyde 3-phosphate <=> Glycerone phosphate (R01015, EC 5.3.1.1). Catalysed by triosephosphate isomerase (TIM): tpiA (A265_00806).
2. D-Glyceraldehyde 3-phosphate <=> 3-Phospho-D-glyceroyl phosphate. D-Glyceraldehyde 3-phosphate + Orthophosphate + NAD+ <=> 3-Phospho-D-glyceroyl phosphate + NADH + H+ (R01061, EC 1.2.1.12). Catalysed by glyceraldehyde 3-phosphate dehydrogenase (phosphorylating): gap (A265_01060).
3. 3-Phospho-D-glyceroyl phosphate <=> 3-Phospho-D-glycerate. ATP + 3-Phospho-D-glycerate <=> ADP + 3-Phospho-D-glyceroyl phosphate (R01512, EC 2.7.2.3). Catalysed by phosphoglycerate kinase: pgk (A265_01059).
4. 3-Phospho-D-glycerate <=> 2-Phospho-D-glycerate. 2-Phospho-D-glycerate <=> 3-Phospho-D-glycerate (R01518, EC 5.4.2.11). Catalysed by 2,3-bisphosphoglycerate-dependent phosphoglycerate mutase: gpmA (A265_00092).
5. 2-Phospho-D-glycerate <=> Phosphoenolpyruvate. 2-Phospho-D-glycerate <=> Phosphoenolpyruvate + H2O (R00658, EC 4.2.1.11). Catalysed by enolase 1/2/3: eno (A265_01549).
6. Phosphoenolpyruvate => Pyruvate. ATP + Pyruvate <=> ADP + Phosphoenolpyruvate (R00200, EC 2.7.1.40). Catalysed by pyruvate kinase: pyk (A265_01081).

[Pyruvate oxidation, pyruvate => acetyl-CoA (module M00307, complete in this genome)]
1. Pyruvate + Thiamin diphosphate => 2-(alpha-Hydroxyethyl)thiamine diphosphate. Pyruvate + Thiamin diphosphate <=> 2-(alpha-Hydroxyethyl)thiamine diphosphate + CO2 (R00014, EC 1.2.4.1, 4.1.1.1). Catalysed by pyruvate dehydrogenase E1 component subunit alpha: acoA (A265_01551); pyruvate dehydrogenase E1 component subunit beta: bfmBAB (A265_01552); pyruvate decarboxylase: pdc (A265_01761).
2. 2-(alpha-Hydroxyethyl)thiamine diphosphate + Enzyme N6-(lipoyl)lysine <=> [Dihydrolipoyllysine-residue acetyltransferase] S-acetyldihydrolipoyllysine + Thiamin diphosphate (R03270, EC 1.2.4.1). Catalysed by pyruvate dehydrogenase E1 component subunit alpha: acoA; pyruvate dehydrogenase E1 component subunit beta: bfmBAB.
3. [Dihydrolipoyllysine-residue acetyltransferase] S-acetyldihydrolipoyllysine <=> Acetyl-CoA + Enzyme N6-(dihydrolipoyl)lysine. Acetyl-CoA + Enzyme N6-(dihydrolipoyl)lysine <=> CoA + [Dihydrolipoyllysine-residue acetyltransferase] S-acetyldihydrolipoyllysine (R02569, EC 2.3.1.12). Catalysed by pyruvate dehydrogenase E2 component (dihydrolipoyllysine-residue acetyltransferase): pdhC (A265_00763).
- Alternative to steps 1-3: Pyruvate => Acetyl-CoA. Pyruvate + CoA + NAD+ <=> Acetyl-CoA + CO2 + NADH + H+ (R00209, EC 1.2.1.104). Catalysed by pyruvate dehydrogenase E1 component subunit alpha: acoA; pyruvate dehydrogenase E1 component subunit beta: bfmBAB; dihydrolipoyl dehydrogenase: lpd (A265_00761); pyruvate dehydrogenase E2 component (dihydrolipoyllysine-residue acetyltransferase): pdhC.
4. Enzyme N6-(dihydrolipoyl)lysine <=> Enzyme N6-(lipoyl)lysine. Enzyme N6-(dihydrolipoyl)lysine + NAD+ <=> Enzyme N6-(lipoyl)lysine + NADH + H+ (R07618, EC 1.8.1.4). Catalysed by dihydrolipoyl dehydrogenase: lpd.

[Glycolysis (Embden-Meyerhof pathway), glucose => pyruvate (module M00001, partly present)]
1. alpha-D-Glucose => alpha-D-Glucose 6-phosphate. ATP + alpha-D-Glucose <=> ADP + alpha-D-Glucose 6-phosphate (R01786, EC 2.7.1.2). Catalysed by glucokinase: glk (A265_00894).
2. alpha-D-Glucose 6-phosphate <=> D-Fructose 6-phosphate (R13199, EC 5.3.1.9). Catalysed by glucose-6-phosphate isomerase: pgi (A265_00122).
3. D-Fructose 6-phosphate => D-Fructose 1,6-bisphosphate. Reaction R00756 or R05805. No gene is listed for this step.
4. D-Fructose 1,6-bisphosphate <=> Glycerone phosphate + D-Glyceraldehyde 3-phosphate (R01068, EC 4.1.2.13). Catalysed by fructose-bisphosphate aldolase, class II: fba (A265_01768); fructose-bisphosphate aldolase, class I: fbaB (A265_01058).
5. Glycerone phosphate <=> D-Glyceraldehyde 3-phosphate. Reaction R01015 (tpiA), as in step 1 of module M00002.
6. D-Glyceraldehyde 3-phosphate <=> 3-Phospho-D-glyceroyl phosphate. Reaction R01061 (gap), as in step 2 of module M00002.
7. 3-Phospho-D-glyceroyl phosphate <=> 3-Phospho-D-glycerate. Reaction R01512 (pgk), as in step 3 of module M00002.
8. 3-Phospho-D-glycerate <=> 2-Phospho-D-glycerate. Reaction R01518 (gpmA), as in step 4 of module M00002.
9. 2-Phospho-D-glycerate <=> Phosphoenolpyruvate. Reaction R00658 (eno), as in step 5 of module M00002.
10. Phosphoenolpyruvate => Pyruvate. Reaction R00200 (pyk), as in step 6 of module M00002.

[Further reactions]
- D-Fructose 1,6-bisphosphate => D-Fructose 6-phosphate. D-Fructose 1,6-bisphosphate + H2O <=> D-Fructose 6-phosphate + Orthophosphate (R00762, EC 3.1.3.11). Catalysed by fructose-1,6-bisphosphatase II / sedoheptulose-1,7-bisphosphatase: glpX (A265_00791).
- alpha-D-Glucose <=> beta-D-Glucose (R01602, EC 5.1.3.3). Catalysed by aldose 1-epimerase: A265_00420, A265_01769.
- beta-D-Glucose => beta-D-Glucose 6-phosphate. ATP + beta-D-Glucose <=> ADP + beta-D-Glucose 6-phosphate (R01600, EC 2.7.1.2). Catalysed by glucokinase: glk.
- alpha-D-Glucose 6-phosphate <=> beta-D-Glucose 6-phosphate (R02739, EC 5.3.1.9). Catalysed by glucose-6-phosphate isomerase: pgi.
- alpha-D-Glucose 6-phosphate <=> beta-D-Fructose 6-phosphate (R02740, EC 5.3.1.9). Catalysed by glucose-6-phosphate isomerase: pgi.
- 2-(alpha-Hydroxyethyl)thiamine diphosphate => Acetaldehyde. Acetaldehyde + Thiamin diphosphate <=> 2-(alpha-Hydroxyethyl)thiamine diphosphate (R00755, EC 4.1.1.1). Catalysed by pyruvate decarboxylase: pdc.
- Ethanol <=> Acetaldehyde. Ethanol + NAD+ <=> Acetaldehyde + NADH + H+ (R00754, EC 1.1.1.1). Catalysed by S-(hydroxymethyl)glutathione dehydrogenase / alcohol dehydrogenase: A265_01440; alcohol dehydrogenase, propanol-preferring: adhA (A265_00094); alcohol dehydrogenase: adhB (A265_01560).

[Modules complete in this genome]
- Glycolysis, core module involving three-carbon compounds (M00002)
- Pyruvate oxidation, pyruvate => acetyl-CoA (M00307)
